EMBL GEMs Corynebacterium ulceribovis DSM 45146: genome-scale metabolic model of Corynebacterium ulceribovis DSM 45146
Built automatically with CarveMe from the RefSeq genome (Machado et al. 2018, PMID 30192979).

The model has 1034 reactions, 783 metabolites and 497 genes. Metabolites by compartment: cytosol 595, extracellular space 95, periplasm 93.
The model file names no subsystems; reactions are grouped by the subsystem or pathway that their identifiers have in BiGG, VMH, KEGG or MetaCyc, so a group may be only a fragment of its pathway.

Subsystems (reactions, genes):
- Cofactor and Prosthetic Group Biosynthesis: 99, 82
- Exchange and demand reactions: 95, 0
- Glycerophospholipid metabolism: 73, 10
- Transport, Inner Membrane: 72, 16
- Nucleotide Salvage Pathway: 64, 31
- Cell Envelope Biosynthesis: 56, 31
- Transport: 55, 37
- Alternate Carbon Metabolism: 41, 31
- Membrane Lipid Metabolism: 36, 12
- Inorganic Ion Transport and Metabolism: 35, 8
- Transport, extracellular: 32, 19
- Arginine and proline metabolism: 22, 17
- Glycolysis / Gluconeogenesis: 21, 27
- Tyrosine, Tryptophan, and Phenylalanine Metabolism: 20, 19
- Transport, Outer Membrane Porin: 19, 0
- Purine and Pyrimidine Biosynthesis: 19, 18
- Oxidative Phosphorylation: 18, 23
- Valine, leucine, and isoleucine metabolism: 14, 10
- Methionine Metabolism: 13, 8
- Reactions with no subsystem: 13, 6
- Folate Metabolism: 13, 9
- Threonine and Lysine Metabolism: 12, 11
- Citric Acid Cycle: 10, 11
- Histidine metabolism: 10, 10
- Pyruvate metabolism: 8, 8
- Glycine and Serine Metabolism: 8, 7
- Pentose phosphate pathway: 8, 7
- Anaplerotic Reactions: 8, 8
- Cysteine Metabolism: 7, 7
- Alanine and Aspartate Metabolism: 7, 8
- Redox Metabolism: 6, 7
- Transport, Outer Membrane: 5, 0
- Aromatic Compounds Degradation, B Ketoadipate pathway: 5, 2
- Sulfur metabolism: 5, 3
- Fatty Acid Metabolism: 5, 4
- Lipids: 4, 2
- Polyprenyl Metabolism: 4, 1
- Lipopolysaccharide Biosynthesis / Recycling: 4, 0
- Fatty Acid Degradation: 3, 6
- Vitamins and Cofactor Biosynthesis: 3, 3
- TCA cycle: 3, 3
- Glycerolipid metabolism: 3, 3
- Methylglyoxal Metabolism: 3, 5
- Pyrimidine metabolism: 3, 1
- Fatty acid activation: 3, 5
- Galactose metabolism: 3, 1
- Amino Acid Metabolism: 3, 3
- Nucleotide Metabolism: 2, 2
- Purine metabolism: 2, 1
- Folate biosynthesis: 2, 1
- Riboflavin metabolism: 2, 2
- Central Metabolism: 2, 5
- Glutamate metabolism: 2, 2
- Nitrogen metabolism: 2, 2
- Sugar Metabolism: 2, 2
- Biomass and maintenance functions: 2, 3
- Gluconeogenesis: 2, 1
- Respiration: 2, 1
- Urea cycle and metabolism of amino groups: 1, 1
- Aminosugars metabolism: 1, 1
- Propanoate metabolism: 1, 1
- Nucleotides and nucleic acids: 1, 0
- Thiamine metabolism: 1, 1
- IMP Biosynthesis: 1, 3
- Murein Recycling: 1, 1
- Ubiquinone Biosynthesis: 1, 1
- Starch metabolism: 1, 1
- beta-Alanine metabolism: 1, 0
- UTP/CTP de novo Synthesis: 1, 1
- Glycine, serine and threonine metabolism: 1, 1
- One carbon pool by folate: 1, 1
- Putative Transporters: 1, 1
- Glyoxylate and dicarboxylate metabolism: 1, 1
- Glycogen Metabolism: 1, 1
- Calvin cycle/Pentose phosphate pathway: 1, 0
- Butanoate metabolism: 1, 1
- Tyrosine metabolism: 1, 1
- Glycine, serine, alanine, and threonine metabolism: 1, 1
- Citrate cycle (TCA cycle): 1, 1
- Channel-type facilitator: 1, 3
- Fructose and mannose metabolism: 1, 1
- Inositol phosphate metabolism: 1, 1
- 1 2 Propanediol Catabolism: 1, 1
- Inositol Metabolism: 1, 1
- Starch and sucrose metabolism: 1, 1
- Energy Metabolism: 1, 0
- Nicotinate and nicotinamide metabolism: 1, 1
- NAD Metabolism: 1, 0
- Nitrite metabolism: 1, 1
- Glyoxylate Metabolism: 1, 0
- Photorespiration/Glyoxylate Degredation: 1, 0
- Carbohydrates and related molecules: 1, 0
- CoA Biosynthesis: 1, 1
- Cofactor Metabolism: 1, 1
- Oxidoreduction of electron transfer metabolites: 1, 1
- Cofactor and Prosthetic Group Metabolism: 1, 3
- Tryptophan metabolism: 1, 1

Biomass reaction Biomass reaction: 0.000215957 10-Formyltetrahydrofolate + 0.497466 L-Alanine + 0.000215957 S-Adenosyl-L-methionine + 0.286451 L-Arginine + 0.233442 L-Asparagine + 0.233442 L-Aspartate + 52.4155 ATP + 0.00504062 Calcium + 0.00504062 Chloride + 0.000557809 Coenzyme A + 9.68419e-05 Co2+ + 0.129292 CTP + 0.000686609 Cu2+ + 0.0886878 L-Cysteine + 0.0253397 DATP + 0.0261638 DCTP + 0.0261638 DGTP + 0.0253397 DTTP + 0.000215957 Flavin adenine dinucleotide oxidized + 0.00650293 Fe2+ + 0.00756142 Fe3+ + 0.254849 L-Glutamine + 0.254849 L-Glutamate + 0.59329 Glycine + 0.208303 GTP + 47.0666 H2O + 0.0917461 L-Histidine + 0.281354 L-Isoleucine + 0.189029 Potassium + 0.436303 L-Leucine + 0.332324 L-Lysine + 0.148832 L-Methionine + 0.00840103 Magnesium + 0.000215957 5,10-Methylenetetrahydrofolate + 0.000669178 Mn2+ + 9.68419e-05 Menaquinol 8 + 0.00177318 Nicotinamide adenine dinucleotide + 0.000432883 Nicotinamide adenine dinucleotide phosphate + 0.179414 L-Phenylalanine + 0.214074 L-Proline + 0.000215957 Pyridoxal 5'-phosphate + 0.000215957 Riboflavin + 0.208977 L-Serine + 0.004201 Sulfate + 0.000215957 5,6,7,8-Tetrahydrofolate + 0.000215957 Thiamine diphosphate + 0.245675 L-Threonine + 0.0550478 L-Tryptophan + 0.133541 L-Tyrosine + 0.0968419 Undecaprenyl-diphospho-N-acetylmuramoyl-(N-acetylglucosamine)-L-ala-D-glu-meso-2,6-diaminopimeloyl-D-ala-D-ala + 0.139553 UTP + 0.409798 L-Valine + 0.000330231 Zinc => 52.2462 ADP + 52.2462 H+ + 52.242 Phosphate + 0.749462 Diphosphate